Organism: Candidatus Niyogibacteria bacterium, genome GCA_016432485.1 (Other_Bacteria); 12 of 67 orthologous groups of one pathway present.

- MiaA, tRNA A37 N6-isopentenylltransferase MiaA (COG0324; EC 2.5.1.75): HYY55_00810 (QQG46372.1, 306 aa)
- TsaC, tRNA A37 threonylcarbamoyladenosine synthetase subunit TsaC/SUA5/YrdC (COG0009; EC 2.7.7.87): HYY55_03990 (QQG46094.1, 212 aa)
- TsaD, tRNA A37 threonylcarbamoyltransferase TsaD (COG0533; EC 2.3.1.234): HYY55_03405 (QQG45995.1, 367 aa)
- TsaE, tRNA A37 threonylcarbamoyladenosine biosynthesis protein TsaE (COG0802): HYY55_02930 (QQG45910.1, 151 aa)
- TcdA, tRNA A37 threonylcarbamoyladenosine dehydratase (COG1179): HYY55_00195 (QQG46255.1, 364 aa)
- TrmD, tRNA G37 N-methylase TrmD (COG0336; EC 2.1.1.228): HYY55_00765 (QQG46365.1, 225 aa)
- MnmA, tRNA U34 2-thiouridine synthase MnmA/TrmU, contains the PP-loop ATPase domain (COG0482; EC 2.8.1.13): HYY55_01180 (QQG46442.1, 389 aa)
- PcnB, tRNA nucleotidyltransferase/poly(A) polymerase (COG0617; EC 2.7.7.72): HYY55_03250 (QQG45968.1, 486 aa)
- SpoU, tRNA G18 (ribose-2'-O)-methylase SpoU (COG0566; EC 2.1.1.34): HYY55_01555 (QQG46512.1, 163 aa), HYY55_04325 (QQG46153.1, 249 aa)
- Tgt, Queuine/archaeosine tRNA-ribosyltransferase (COG0343; EC 2.4.2.29): HYY55_01575 (QQG46516.1, 380 aa)
- TilS, tRNA(Ile)-lysidine synthase TilS/MesJ or tRNA-C32 2-thiocytidine synthase TtcA (COG0037; EC 6.3.4.19;EC 2.8.1.-): HYY55_00125 (QQG46242.1, 406 aa)
- CmoM, tRNA-U34 5-carboxymethoxyuridine methylase CmoM (COG2227; EC:2.1.1.-): HYY55_00110 (QQG46240.1, 337 aa), HYY55_04535 (QQG46193.1, 212 aa), HYY55_04625 (QQG46211.1, 192 aa)
Not found in this genome: DusA (COG0042), MiaB (COG0621), MiaE (COG4445), TsaB (COG1214), Bud32 (COG3642), Pcc1 (COG2892), Trm11 (COG1041), TrmB (COG0220), MnmC (COG4121), MnmE (COG0486), MnmG (COG0445), QueA (COG0809), QueC (COG0603), QueD (COG0720), QueE (COG0602), QueFC (COG0780), QueG (COG1600), CCA1 (COG1746), Cgi121 (COG1617), Gcd14 (COG2519), Pus10 (COG1258), SEN2 (COG1676), SelU (COG2603), TadA (COG0590), Tan1 (COG1818), RluF (COG1187), Thg1 (COG4021), TiaS (COG1571), TmcA (COG1444), TmcAL (COG1323), Trl1 (COG5324), Trm4 (COG0144), Trm5 (COG2520), Trm7 (COG0293), TrmA (COG2265), TrmFO (COG1206), TrmJ (COG0565), Dcm (COG0270), CmoB (COG0500), TapT (COG1187), TrmK (COG2384), TrmL (COG0219), TrmN6 (COG4123), TrmO (COG1720), TrmR (COG4122), TrmY (COG1901), Trm1 (COG1867), Trm10 (COG2419), Trm14 (COG0116), TruA (COG0101), TruB (COG0130), TruD (COG0585), Tyw1 (COG0731), Tyw3 (COG1590),  (COG2117)

Pathway or system: tRNA modification.
